One subsystem of EMBL GEMs Mannheimia succiniciproducens MBEL55E, a genome-scale metabolic model of Mannheimia succiniciproducens MBEL55E: 109 reactions and 27 genes.
The model file names no subsystems; reactions are grouped by the subsystem or pathway that their identifiers have in BiGG, VMH, KEGG or MetaCyc, so a group may be only a fragment of its pathway.

1. 3-oxoacyl-[acyl-carrier-protein] reductase (n-C4:0), EC 1.1.1.100
   Acetoacetyl-ACP + H+ + NADPH ⇌ (3R)-3-Hydroxyacyl-[acyl-carrier protein] + NADP+  (cytosol)
   Genes: WP_011201035.1 or WP_011201315.1

2. 3-hydroxyacyl-[acyl-carrier-protein] dehydratase (n-C4:0), EC 4.2.1.58
   (3R)-3-Hydroxyacyl-[acyl-carrier protein] → But-2-enoyl-[acyl-carrier protein] + H2O  (cytosol)
   Genes: WP_011199642.1 or WP_011200368.1

3. Enoyl-[acyl-carrier-protein] reductase (NADH) (n-C4:0), EC 2.3.1.-
   But-2-enoyl-[acyl-carrier protein] + H+ + NADH → Butyryl-ACP (n-C4:0ACP) + NAD+  (cytosol)
   Genes: WP_041639842.1

4. 3-oxoacyl-[acyl-carrier-protein] synthase (n-C6:0), EC 2.3.1.86
   Butyryl-ACP (n-C4:0ACP) + H+ + Malonyl-[acyl-carrier protein] → 3-Oxohexanoyl-[acyl-carrier protein] + Acyl carrier protein + CO2  (cytosol)
   Genes: WP_011200762.1

5. 3-oxoacyl-[acyl-carrier-protein] reductase (n-C6:0), EC 2.3.1.86
   3-Oxohexanoyl-[acyl-carrier protein] + H+ + NADPH ⇌ (R)-3-Hydroxyhexanoyl-[acyl-carrier protein] + NADP+  (cytosol)
   Genes: WP_011201035.1 or WP_011201315.1

6. 3-hydroxyacyl-[acyl-carrier-protein] dehydratase (n-C6:0), EC 4.2.1.59
   (R)-3-Hydroxyhexanoyl-[acyl-carrier protein] → H2O + Trans-Hex-2-enoyl-[acyl-carrier protein]  (cytosol)
   Genes: WP_011199642.1 or WP_011200368.1

7. Enoyl-[acyl-carrier-protein] reductase (NADH) (n-C6:0), EC 2.3.1.-
   H+ + NADH + Trans-Hex-2-enoyl-[acyl-carrier protein] → Hexanoyl-ACP (n-C6:0ACP) + NAD+  (cytosol)
   Genes: WP_041639842.1

8. 3-oxoacyl-[acyl-carrier-protein] synthase (n-C8:0), EC 2.3.1.86
   H+ + Hexanoyl-ACP (n-C6:0ACP) + Malonyl-[acyl-carrier protein] → 3-Oxooctanoyl-[acyl-carrier protein] + Acyl carrier protein + CO2  (cytosol)
   Genes: WP_011200762.1

9. 3-oxoacyl-[acyl-carrier-protein] reductase (n-C8:0), EC 2.3.1.86
   3-Oxooctanoyl-[acyl-carrier protein] + H+ + NADPH ⇌ (R)-3-Hydroxyoctanoyl-[acyl-carrier protein] + NADP+  (cytosol)
   Genes: WP_011201035.1 or WP_011201315.1

10. 3-hydroxyacyl-[acyl-carrier-protein] dehydratase (n-C8:0), EC 4.2.1.59
   (R)-3-Hydroxyoctanoyl-[acyl-carrier protein] → H2O + Trans-Oct-2-enoyl-[acyl-carrier protein]  (cytosol)
   Genes: WP_011199642.1 or WP_011200368.1

11. Enoyl-[acyl-carrier-protein] reductase (NADH) (n-C8:0), EC 2.3.1.-
   H+ + NADH + Trans-Oct-2-enoyl-[acyl-carrier protein] → NAD+ + Octanoyl-ACP (n-C8:0ACP)  (cytosol)
   Genes: WP_041639842.1

12. 3-oxoacyl-[acyl-carrier-protein] synthase (n-C10:0), EC 2.3.1.86
   H+ + Malonyl-[acyl-carrier protein] + Octanoyl-ACP (n-C8:0ACP) → 3-Oxodecanoyl-[acyl-carrier protein] + Acyl carrier protein + CO2  (cytosol)
   Genes: WP_011200762.1

13. 3-oxoacyl-[acyl-carrier-protein] reductase (n-C10:0), EC 2.3.1.86
   3-Oxodecanoyl-[acyl-carrier protein] + H+ + NADPH ⇌ (R)-3-Hydroxydecanoyl-[acyl-carrier protein] + NADP+  (cytosol)
   Genes: WP_011201035.1 or WP_011201315.1

14. 3-hydroxyacyl-[acyl-carrier-protein] dehydratase (n-C10:0), EC 4.2.1.59
   (R)-3-Hydroxydecanoyl-[acyl-carrier protein] → H2O + Trans-Dec-2-enoyl-[acyl-carrier protein]  (cytosol)
   Genes: WP_011199642.1 or WP_011200368.1

15. Enoyl-[acyl-carrier-protein] reductase (NADH) (n-C10:0), EC 2.3.1.-
   H+ + NADH + Trans-Dec-2-enoyl-[acyl-carrier protein] → Decanoyl-ACP (n-C10:0ACP) + NAD+  (cytosol)
   Genes: WP_041639842.1

16. 3-oxoacyl-[acyl-carrier-protein] synthase (n-C12:0), EC 2.3.1.86
   Decanoyl-ACP (n-C10:0ACP) + H+ + Malonyl-[acyl-carrier protein] → 3-Oxododecanoyl-[acyl-carrier protein] + Acyl carrier protein + CO2  (cytosol)
   Genes: WP_011200762.1

17. 3-oxoacyl-[acyl-carrier-protein] reductase (n-C12:0), EC 2.3.1.86
   3-Oxododecanoyl-[acyl-carrier protein] + H+ + NADPH ⇌ (R)-3-Hydroxydodecanoyl-[acyl-carrier protein] + NADP+  (cytosol)
   Genes: WP_011201035.1 or WP_011201315.1

18. 3-hydroxyacyl-[acyl-carrier-protein] dehydratase (n-C12:0), EC 4.2.1.59
   (R)-3-Hydroxydodecanoyl-[acyl-carrier protein] → H2O + Trans-Dodec-2-enoyl-[acyl-carrier protein]  (cytosol)
   Genes: WP_011199642.1 or WP_011200368.1

19. Enoyl-[acyl-carrier-protein] reductase (NADH) (n-C12:0), EC 2.3.1.-
   H+ + NADH + Trans-Dodec-2-enoyl-[acyl-carrier protein] → Dodecanoyl-ACP (n-C12:0ACP) + NAD+  (cytosol)
   Genes: WP_041639842.1

20. 3-oxoacyl-[acyl-carrier-protein] synthase (n-C14:0), EC 2.3.1.86
   Dodecanoyl-ACP (n-C12:0ACP) + H+ + Malonyl-[acyl-carrier protein] → 3-Oxotetradecanoyl-[acyl-carrier protein] + Acyl carrier protein + CO2  (cytosol)
   Genes: WP_011200762.1

21. 3-oxoacyl-[acyl-carrier-protein] reductase (n-C14:0), EC 2.3.1.86
   3-Oxotetradecanoyl-[acyl-carrier protein] + H+ + NADPH ⇌ (R)-3-Hydroxytetradecanoyl-[acyl-carrier protein] + NADP+  (cytosol)
   Genes: WP_011201035.1 or WP_011201315.1

22. 3-hydroxyacyl-[acyl-carrier-protein] dehydratase (n-C14:0), EC 4.2.1.59
   (R)-3-Hydroxytetradecanoyl-[acyl-carrier protein] → H2O + Trans-Tetradec-2-enoyl-[acyl-carrier protein]  (cytosol)
   Genes: WP_011199642.1 or WP_011200368.1

23. Enoyl-[acyl-carrier-protein] reductase (NADH) (n-C14:0), EC 2.3.1.-
   H+ + NADH + Trans-Tetradec-2-enoyl-[acyl-carrier protein] → Myristoyl-ACP (n-C14:0ACP) + NAD+  (cytosol)
   Genes: WP_041639842.1

24. 3-oxoacyl-[acyl-carrier-protein] synthase (n-C16:0), EC 2.3.1.86
   H+ + Malonyl-[acyl-carrier protein] + Myristoyl-ACP (n-C14:0ACP) → 3-Oxohexadecanoyl-[acyl-carrier protein] + Acyl carrier protein + CO2  (cytosol)
   Genes: WP_011200762.1

25. 3-oxoacyl-[acyl-carrier-protein] reductase (n-C16:0), EC 2.3.1.86
   3-Oxohexadecanoyl-[acyl-carrier protein] + H+ + NADPH ⇌ R-3-hydroxypalmitoyl-[acyl-carrier protein] + NADP+  (cytosol)
   Genes: WP_011201035.1 or WP_011201315.1

26. 3-hydroxyacyl-[acyl-carrier-protein] dehydratase (n-C16:0), EC 4.2.1.59
   R-3-hydroxypalmitoyl-[acyl-carrier protein] → H2O + Trans-Hexadec-2-enoyl-[acyl-carrier protein]  (cytosol)
   Genes: WP_011199642.1 or WP_011200368.1

27. Enoyl-[acyl-carrier-protein] reductase (NADH) (n-C16:0), EC 1.3.1.9
   H+ + NADH + Trans-Hexadec-2-enoyl-[acyl-carrier protein] → NAD+ + Palmitoyl-ACP (n-C16:0ACP)  (cytosol)
   Genes: WP_041639842.1

28. 3-oxoacyl-[acyl-carrier-protein] synthase (n-C18:0), EC 2.3.1.41
   H+ + Malonyl-[acyl-carrier protein] + Palmitoyl-ACP (n-C16:0ACP) → 3-Oxooctadecanoyl-[acyl-carrier protein] + Acyl carrier protein + CO2  (cytosol)
   Genes: WP_011200762.1

29. 3-oxoacyl-[acyl-carrier-protein] reductase (n-C18:0), EC 1.1.1.100
   3-Oxooctadecanoyl-[acyl-carrier protein] + H+ + NADPH ⇌ (R)-3-Hydroxyoctadecanoyl-[acyl-carrier protein] + NADP+  (cytosol)
   Genes: WP_011201035.1 or WP_011201315.1

30. 3-hydroxyacyl-[acyl-carrier-protein] dehydratase (n-C18:0), EC 4.2.1.61
   (R)-3-Hydroxyoctadecanoyl-[acyl-carrier protein] → H2O + Trans-octadec-2-enoyl-[acyl-carrier protein]  (cytosol)
   Genes: WP_011199642.1 or WP_011200368.1

31. Enoyl-[acyl-carrier-protein] reductase (NADH) (n-C18:0), EC 1.3.1.9
   H+ + NADH + Trans-octadec-2-enoyl-[acyl-carrier protein] → NAD+ + Octadecanoyl-ACP (n-C18:0ACP)  (cytosol)
   Genes: WP_041639842.1

32. Enoyl-[acyl-carrier-protein] reductase (NADPH) (n-C18:0), EC 1.3.1.10
   H+ + NADPH + Trans-octadec-2-enoyl-[acyl-carrier protein] → NADP+ + Octadecanoyl-ACP (n-C18:0ACP)  (cytosol)
   Genes: WP_041639842.1

33. Acyl-[acyl-carrier-protein] synthetase  (n-C14:1), EC 6.2.1.20
   Acyl carrier protein + ATP + Tetradecenoate (n-C14:1) → AMP + Diphosphate + Cis-tetradec-7-enoyl-[acyl-carrier protein] (n-C14:1)  (cytosol)

34. 3-oxoacyl-[acyl-carrier-protein] synthase (n-C16:1), EC 2.3.1.41
   H+ + Malonyl-[acyl-carrier protein] + Cis-tetradec-7-enoyl-[acyl-carrier protein] (n-C14:1) → 3-oxo-cis-palm-9-eoyl-[acyl-carrier protein] + Acyl carrier protein + CO2  (cytosol)
   Genes: WP_011200762.1

35. 3-oxoacyl-[acyl-carrier-protein] reductase (n-C16:1), EC 1.1.1.100
   3-oxo-cis-palm-9-eoyl-[acyl-carrier protein] + H+ + NADPH → (R)-3-hydroxy-cis-palm-9-eoyl-[acyl-carrier protein] + NADP+  (cytosol)
   Genes: WP_011201035.1 or WP_011201315.1

36. 3-hydroxyacyl-[acyl-carrier-protein] dehydratase (n-C16:1), EC 4.2.1.61
   (R)-3-hydroxy-cis-palm-9-eoyl-[acyl-carrier protein] → H2O + Trans-3-cis-9-palmitoleoyl-[acyl-carrier protein]  (cytosol)
   Genes: WP_011199642.1 or WP_011200368.1

37. Enoyl-[acyl-carrier-protein] reductase (NADH) (n-C16:1), EC 1.3.1.9
   H+ + NADH + Trans-3-cis-9-palmitoleoyl-[acyl-carrier protein] → Cis-hexadec-9-enoyl-[acyl-carrier protein] (n-C16:1) + NAD+  (cytosol)
   Genes: WP_041639842.1

38. 3-oxoacyl-[acyl-carrier-protein] synthase (n-C18:1), EC 2.3.1.179
   H+ + Cis-hexadec-9-enoyl-[acyl-carrier protein] (n-C16:1) + Malonyl-[acyl-carrier protein] → 3-oxo-cis-vacc-11-enoyl-[acyl-carrier protein] + Acyl carrier protein + CO2  (cytosol)
   Genes: WP_011200762.1

39. 3-oxoacyl-[acyl-carrier-protein] reductase (n-C18:1), EC 1.1.1.100
   3-oxo-cis-vacc-11-enoyl-[acyl-carrier protein] + H+ + NADPH → (R)-3-hydroxy-cis-vacc-11-enoyl-[acyl-carrier protein] + NADP+  (cytosol)
   Genes: WP_011201035.1 or WP_011201315.1

40. 3-hydroxyacyl-[acyl-carrier-protein] dehydratase (n-C18:1), EC 4.2.1.61
   (R)-3-hydroxy-cis-vacc-11-enoyl-[acyl-carrier protein] → H2O + Trans-3-cis-11-vacceoyl-[acyl-carrier protein]  (cytosol)
   Genes: WP_011199642.1 or WP_011200368.1

41. Enoyl-[acyl-carrier-protein] reductase (NADH) (n-C18:1), EC 1.3.1.9
   H+ + NADH + Trans-3-cis-11-vacceoyl-[acyl-carrier protein] → NAD+ + Cis-octadec-11-enoyl-[acyl-carrier protein] (n-C18:1)  (cytosol)
   Genes: WP_041639842.1

42. Enoyl-[acyl-carrier-protein] reductase (NADPH) (n-C18:1), EC 1.3.1.10
   H+ + NADPH + Trans-3-cis-11-vacceoyl-[acyl-carrier protein] → NADP+ + Cis-octadec-11-enoyl-[acyl-carrier protein] (n-C18:1)  (cytosol)
   Genes: WP_041639842.1

43. Acyl-[acyl-carrier-protein] synthetase  (n-C16:0), EC 6.2.1.20
   Acyl carrier protein + ATP + Hexadecanoate (n-C16:0) → AMP + Palmitoyl-ACP (n-C16:0ACP) + Diphosphate  (cytosol)

44. Acyl-[acyl-carrier-protein] synthetase  (n-C18:1)
   Acyl carrier protein + ATP + Octadecenoate (n-C18:1) → AMP + Cis-octadec-11-enoyl-[acyl-carrier protein] (n-C18:1) + Diphosphate  (cytosol)

45. Acyl-[acyl-carrier-protein] synthetase  (n-C18:0), EC 6.2.1.20
   Acyl carrier protein + ATP + Octadecanoate (n-C18:0) → AMP + Octadecanoyl-ACP (n-C18:0ACP) + Diphosphate  (cytosol)

46. Acyl-[acyl-carrier-protein] synthetase  (n-C12:0), EC 6.2.1.
   Acyl carrier protein + ATP + Dodecanoate (n-C12:0) → AMP + Dodecanoyl-ACP (n-C12:0ACP) + Diphosphate  (cytosol)

47. Acyl-[acyl-carrier-protein] synthetase  (n-C10:0), EC 6.2.1.20
   Acyl carrier protein + ATP + Decanoate (n-C10:0) → AMP + Decanoyl-ACP (n-C10:0ACP) + Diphosphate  (cytosol)

48. Enoyl-[acyl-carrier-protein] reductase (NADPH) (n-C16:1), EC 1.3.1.10
   H+ + NADPH + Trans-3-cis-9-palmitoleoyl-[acyl-carrier protein] → Cis-hexadec-9-enoyl-[acyl-carrier protein] (n-C16:1) + NADP+  (cytosol)
   Genes: WP_041639842.1

49. Enoyl-[acyl-carrier-protein] reductase (NADPH) (n-C16:0), EC 1.3.1.10
   H+ + NADPH + Trans-Hexadec-2-enoyl-[acyl-carrier protein] → NADP+ + Palmitoyl-ACP (n-C16:0ACP)  (cytosol)
   Genes: WP_041639842.1

50. Enoyl-[acyl-carrier-protein] reductase (NADPH) (n-C14:0), EC 2.3.1.86
   H+ + NADPH + Trans-Tetradec-2-enoyl-[acyl-carrier protein] → Myristoyl-ACP (n-C14:0ACP) + NADP+  (cytosol)
   Genes: WP_041639842.1

51. Enoyl-[acyl-carrier-protein] reductase (NADPH) (n-C12:0), EC 2.3.1.86
   H+ + NADPH + Trans-Dodec-2-enoyl-[acyl-carrier protein] → Dodecanoyl-ACP (n-C12:0ACP) + NADP+  (cytosol)
   Genes: WP_041639842.1

52. Enoyl-[acyl-carrier-protein] reductase (NADPH) (n-C10:0), EC 2.3.1.86
   H+ + NADPH + Trans-Dec-2-enoyl-[acyl-carrier protein] → Decanoyl-ACP (n-C10:0ACP) + NADP+  (cytosol)
   Genes: WP_041639842.1

53. Trans-2-decenoyl-ACP isomerase
   Trans-Dec-2-enoyl-[acyl-carrier protein] ⇌ Cis-dec-3-enoyl-[acyl-carrier protein] (n-C10:1)  (cytosol)
   Genes: WP_011200368.1

54. 3-oxoacyl-[acyl-carrier-protein] synthase (n-C12:1), EC 2.3.1.41
   Cis-dec-3-enoyl-[acyl-carrier protein] (n-C10:1) + H+ + Malonyl-[acyl-carrier protein] → 3-oxo-cis-dodec-5-enoyl-[acyl-carrier protein] + Acyl carrier protein + CO2  (cytosol)
   Genes: WP_011200762.1

55. 3-oxoacyl-[acyl-carrier-protein] reductase (n-C12:1), EC 1.1.1.100
   3-oxo-cis-dodec-5-enoyl-[acyl-carrier protein] + H+ + NADPH → (R)-3-hydroxy-cis-dodec-5-enoyl-[acyl-carrier protein] + NADP+  (cytosol)
   Genes: WP_011201035.1 or WP_011201315.1

56. 3-hydroxyacyl-[acyl-carrier-protein] dehydratase (n-C12:1), EC 4.2.1.61
   (R)-3-hydroxy-cis-dodec-5-enoyl-[acyl-carrier protein] → H2O + Trans-3-cis-5-dodecenoyl-[acyl-carrier protein]  (cytosol)
   Genes: WP_011199642.1 or WP_011200368.1

57. Enoyl-[acyl-carrier-protein] reductase (NADH) (n-C12:1), EC 1.3.1.9
   H+ + NADH + Trans-3-cis-5-dodecenoyl-[acyl-carrier protein] → Cis-dodec-5-enoyl-[acyl-carrier protein] (n-C12:1) + NAD+  (cytosol)
   Genes: WP_041639842.1

58. 3-oxoacyl-[acyl-carrier-protein] synthase (n-C14:1), EC 2.3.1.41
   Cis-dodec-5-enoyl-[acyl-carrier protein] (n-C12:1) + H+ + Malonyl-[acyl-carrier protein] → 3-oxo-cis-myristol-7-eoyl-[acyl-carrier protein] + Acyl carrier protein + CO2  (cytosol)
   Genes: WP_011200762.1

59. 3-oxoacyl-[acyl-carrier-protein] reductase (n-C14:1), EC 1.1.1.100
   3-oxo-cis-myristol-7-eoyl-[acyl-carrier protein] + H+ + NADPH → (R)-3-hydroxy-cis-myristol-7-eoyl-[acyl-carrier protein] + NADP+  (cytosol)
   Genes: WP_011201035.1 or WP_011201315.1

60. 3-hydroxyacyl-[acyl-carrier-protein] dehydratase (n-C14:1), EC 4.2.1.61
   (R)-3-hydroxy-cis-myristol-7-eoyl-[acyl-carrier protein] → H2O + Trans-3-cis-7-myristoleoyl-[acyl-carrier protein]  (cytosol)
   Genes: WP_011199642.1 or WP_011200368.1

61. Enoyl-[acyl-carrier-protein] reductase (NADH) (n-C14:1), EC 1.3.1.9
   H+ + NADH + Trans-3-cis-7-myristoleoyl-[acyl-carrier protein] → NAD+ + Cis-tetradec-7-enoyl-[acyl-carrier protein] (n-C14:1)  (cytosol)
   Genes: WP_041639842.1

62. Enoyl-[acyl-carrier-protein] reductase (NADPH) (n-C14:1), EC 1.3.1.10
   H+ + NADPH + Trans-3-cis-7-myristoleoyl-[acyl-carrier protein] → NADP+ + Cis-tetradec-7-enoyl-[acyl-carrier protein] (n-C14:1)  (cytosol)
   Genes: WP_041639842.1

63. Enoyl-[acyl-carrier-protein] reductase (NADPH) (n-C12:1), EC 1.3.1.10
   H+ + NADPH + Trans-3-cis-5-dodecenoyl-[acyl-carrier protein] → Cis-dodec-5-enoyl-[acyl-carrier protein] (n-C12:1) + NADP+  (cytosol)
   Genes: WP_041639842.1

64. Enoyl-[acyl-carrier-protein] reductase (NADPH) (n-C8:0), EC 2.3.1.86
   H+ + NADPH + Trans-Oct-2-enoyl-[acyl-carrier protein] → NADP+ + Octanoyl-ACP (n-C8:0ACP)  (cytosol)
   Genes: WP_041639842.1

65. Enoyl-[acyl-carrier-protein] reductase (NADPH) (n-C6:0), EC 2.3.1.86
   H+ + NADPH + Trans-Hex-2-enoyl-[acyl-carrier protein] → Hexanoyl-ACP (n-C6:0ACP) + NADP+  (cytosol)
   Genes: WP_041639842.1

66. Enoyl-[acyl-carrier-protein] reductase (NADPH) (n-C4:0), EC 2.3.1.86
   But-2-enoyl-[acyl-carrier protein] + H+ + NADPH → Butyryl-ACP (n-C4:0ACP) + NADP+  (cytosol)
   Genes: WP_041639842.1

67. D-alanine-D-alanine ligase (reversible), EC 6.3.2.4
   2 D-Alanine + ATP ⇌ ADP + D-Alanyl-D-alanine + H+ + Phosphate  (cytosol)
   Genes: WP_011200832.1

68. UDP-N-acetylmuramoyl-L-alanyl-D-glutamyl-meso-2,6-diaminopimeloyl-D-alanyl-D-alanine synthetase, EC 6.3.2.10
   D-Alanyl-D-alanine + ATP + UDP-N-acetylmuramoyl-L-alanyl-D-gamma-glutamyl-meso-2,6-diaminopimelate → ADP + H+ + Phosphate + UDP-N-acetylmuramoyl-L-alanyl-D-glutamyl-meso-2,6-diaminopimeloyl-D-alanyl-D-alanine  (cytosol)
   Genes: WP_011200839.1

69. Phospho-N-acetylmuramoyl-pentapeptide-transferase (meso-2,6-diaminopimelate), EC 2.7.8.13
   Undecaprenyl phosphate + UDP-N-acetylmuramoyl-L-alanyl-D-glutamyl-meso-2,6-diaminopimeloyl-D-alanyl-D-alanine → Undecaprenyl-diphospho-N-acetylmuramoyl-L-alanyl-D-glutamyl-meso-2,6-diaminopimeloyl-D-alanyl-D-alanine + UMP  (cytosol)
   Genes: WP_011200838.1

70. UDP-N-acetylglucosamine-N-acetylmuramyl-(pentapeptide)pyrophosphoryl-undecaprenol N-acetylglucosamine transferase, EC 2.4.1.227
   UDP-N-acetyl-D-glucosamine + Undecaprenyl-diphospho-N-acetylmuramoyl-L-alanyl-D-glutamyl-meso-2,6-diaminopimeloyl-D-alanyl-D-alanine → H+ + Undecaprenyl-diphospho-N-acetylmuramoyl-(N-acetylglucosamine)-L-ala-D-glu-meso-2,6-diaminopimeloyl-D-ala-D-ala + UDP  (cytosol)
   Genes: WP_011200835.1

71. Ethanolamine ammonia-lyase, EC 4.3.1.7
   Ethanolamine → Acetaldehyde + Ammonium  (cytosol)

72. Fatty-acid-CoA ligase (decanoate transport via vectoral Co-A coupling)
   ATP [cytosol] + CoA [cytosol] + Decanoate (n-C10:0) [periplasm] + H+ [periplasm] → AMP [cytosol] + Decanoyl-CoA (n-C10:0CoA) [cytosol] + H+ [cytosol] + Diphosphate [cytosol]
   Genes: WP_011200532.1

73. Fatty-acid-CoA thioesterase (decanoate), EC 3.1.2.2
   Decanoyl-CoA (n-C10:0CoA) + H2O → CoA + Decanoate (n-C10:0) + H+  (cytosol)
   Genes: WP_011200125.1

74. Fatty-acid-CoA ligase (dodecanoate transport via vectoral Co-A coupling)
   ATP [cytosol] + CoA [cytosol] + Dodecanoate (n-C12:0) [periplasm] + H+ [periplasm] → AMP [cytosol] + Dodecanoyl-CoA (n-C12:0CoA) [cytosol] + H+ [cytosol] + Diphosphate [cytosol]
   Genes: WP_011200532.1

75. Fatty-acid-CoA thioesterase (dodecanoate), EC 3.1.2.2
   Dodecanoyl-CoA (n-C12:0CoA) + H2O → CoA + Dodecanoate (n-C12:0) + H+  (cytosol)
   Genes: WP_011200125.1

76. Fatty-acid-CoA ligase (tetradecanoate transport via vectoral Co-A coupling)
   ATP [cytosol] + CoA [cytosol] + H+ [periplasm] + Tetradecanoate (n-C14:0) [periplasm] → AMP [cytosol] + H+ [cytosol] + Diphosphate [cytosol] + Tetradecanoyl-CoA (n-C14:0CoA) [cytosol]
   Genes: WP_011200532.1

77. Fatty-acid-CoA thioesterase (tetradecanoate), EC 3.1.2.2
   H2O + Tetradecanoyl-CoA (n-C14:0CoA) → CoA + H+ + Tetradecanoate (n-C14:0)  (cytosol)
   Genes: WP_011199915.1 or WP_011200125.1

78. Fatty-acid-CoA ligase (tetradecenoate transport via vectoral Co-A coupling)
   ATP [cytosol] + CoA [cytosol] + H+ [periplasm] + Tetradecenoate (n-C14:1) [periplasm] → AMP [cytosol] + H+ [cytosol] + Diphosphate [cytosol] + Tetradecenoyl-CoA (n-C14:1CoA) [cytosol]
   Genes: WP_011200532.1

79. Fatty-acid-CoA thioesterase (tetradecenoate)
   H2O + Tetradecenoyl-CoA (n-C14:1CoA) → CoA + H+ + Tetradecenoate (n-C14:1)  (cytosol)
   Genes: WP_011200125.1

80. Fatty-acid-CoA ligase (hexadecanoate transport via vectoral Co-A coupling)
   ATP [cytosol] + CoA [cytosol] + H+ [periplasm] + Hexadecanoate (n-C16:0) [periplasm] → AMP [cytosol] + H+ [cytosol] + Palmitoyl-CoA (n-C16:0CoA) [cytosol] + Diphosphate [cytosol]
   Genes: WP_011200532.1

81. Fatty-acid-CoA thioesterase (hexadecanoate), EC 3.1.2.22
   H2O + Palmitoyl-CoA (n-C16:0CoA) → CoA + H+ + Hexadecanoate (n-C16:0)  (cytosol)
   Genes: WP_011199915.1 or WP_011200125.1

82. Fatty-acid-CoA ligase (hexadecenoate transport via vectoral Co-A coupling)
   ATP [cytosol] + CoA [cytosol] + H+ [periplasm] + Hexadecenoate (n-C16:1) [periplasm] → AMP [cytosol] + H+ [cytosol] + Hexadecenoyl-CoA (n-C16:1CoA) [cytosol] + Diphosphate [cytosol]
   Genes: WP_011200532.1

83. Fatty-acid-CoA thioesterase (hexadecenoate)
   H2O + Hexadecenoyl-CoA (n-C16:1CoA) → CoA + H+ + Hexadecenoate (n-C16:1)  (cytosol)
   Genes: WP_011199915.1 or WP_011200125.1

84. Fatty-acid-CoA ligase (octadecanoate transport via vectoral Co-A coupling)
   ATP [cytosol] + CoA [cytosol] + H+ [periplasm] + Octadecanoate (n-C18:0) [periplasm] → AMP [cytosol] + H+ [cytosol] + Diphosphate [cytosol] + Stearoyl-CoA (n-C18:0CoA) [cytosol]
   Genes: WP_011200532.1

85. Fatty-acid-CoA thioesterase (octadecanoate), EC 3.1.2.2
   H2O + Stearoyl-CoA (n-C18:0CoA) → CoA + H+ + Octadecanoate (n-C18:0)  (cytosol)
   Genes: WP_011200125.1

86. Fatty-acid-CoA ligase (octadecenoate transport via vectoral Co-A coupling)
   ATP [cytosol] + CoA [cytosol] + H+ [periplasm] + Octadecenoate (n-C18:1) [periplasm] → AMP [cytosol] + H+ [cytosol] + Octadecenoyl-CoA (n-C18:1CoA) [cytosol] + Diphosphate [cytosol]
   Genes: WP_011200532.1

87. Fatty-acid-CoA thioesterase (octadecenoate)
   H2O + Octadecenoyl-CoA (n-C18:1CoA) → CoA + H+ + Octadecenoate (n-C18:1)  (cytosol)
   Genes: WP_011200125.1

88. Fatty-acid-CoA ligase (hexanoate transport via vectoral Co-A coupling)
   ATP [cytosol] + CoA [cytosol] + H+ [periplasm] + Hexanoate (n-C6:0) [periplasm] → AMP [cytosol] + H+ [cytosol] + Hexanoyl-CoA (n-C6:0CoA) [cytosol] + Diphosphate [cytosol]
   Genes: WP_011200532.1

89. Fatty-acid-CoA thioesterase (hexanoate)
   H2O + Hexanoyl-CoA (n-C6:0CoA) → CoA + H+ + Hexanoate (n-C6:0)  (cytosol)
   Genes: WP_011200125.1

90. Fatty-acid-CoA ligase (octanoate transport via vectoral Co-A coupling)
   ATP [cytosol] + CoA [cytosol] + H+ [periplasm] + Octanoate (n-C8:0) [periplasm] → AMP [cytosol] + H+ [cytosol] + Octanoyl-CoA (n-C8:0CoA) [cytosol] + Diphosphate [cytosol]
   Genes: WP_011200532.1

91. Fatty-acid-CoA thioesterase (octanoate)
   H2O + Octanoyl-CoA (n-C8:0CoA) → CoA + H+ + Octanoate (n-C8:0)  (cytosol)
   Genes: WP_011200125.1

92. Glucosamine-1-phosphate N-acetyltransferase, EC 2.3.1.157
   Acetyl-CoA + D-Glucosamine 1-phosphate → N-Acetyl-D-glucosamine 1-phosphate + CoA + H+  (cytosol)
   Genes: WP_041640238.1

93. UDP-N-acetylglucosamine diphosphorylase, EC 2.7.7.23
   N-Acetyl-D-glucosamine 1-phosphate + H+ + UTP → Diphosphate + UDP-N-acetyl-D-glucosamine  (cytosol)
   Genes: WP_041640238.1

94. UDP-N-acetylglucosamine 1-carboxyvinyltransferase, EC 2.5.1.7
   Phosphoenolpyruvate + UDP-N-acetyl-D-glucosamine → Phosphate + UDP-N-acetyl-3-O-(1-carboxyvinyl)-D-glucosamine  (cytosol)
   Genes: WP_011200875.1

95. UDP-N-acetylenolpyruvoylglucosamine reductase, EC 1.3.1.98
   H+ + NADPH + UDP-N-acetyl-3-O-(1-carboxyvinyl)-D-glucosamine → NADP+ + UDP-N-acetylmuramate  (cytosol)
   Genes: WP_011199212.1

96. UDP-N-acetylmuramoyl-L-alanine synthetase, EC 6.3.2.8
   L-Alanine + ATP + UDP-N-acetylmuramate → ADP + H+ + Phosphate + UDP-N-acetylmuramoyl-L-alanine  (cytosol)
   Genes: WP_011200834.1

97. UDP-N-acetylmuramoyl-L-alanyl-D-glutamate synthetase, EC 6.3.2.9
   ATP + D-Glutamate + UDP-N-acetylmuramoyl-L-alanine → ADP + H+ + Phosphate + UDP-N-acetylmuramoyl-L-alanyl-D-glutamate  (cytosol)
   Genes: WP_011200837.1

98. UDP-N-acetylmuramoyl-L-alanyl-D-glutamyl-meso-2,6-diaminopimelate synthetase, EC 6.3.2.13
   Meso-2,6-Diaminoheptanedioate + ATP + UDP-N-acetylmuramoyl-L-alanyl-D-glutamate → ADP + H+ + Phosphate + UDP-N-acetylmuramoyl-L-alanyl-D-gamma-glutamyl-meso-2,6-diaminopimelate  (cytosol)
   Genes: WP_011200840.1

99. Glucose-1-phosphate thymidylyltransferase, EC 2.7.7.24
   DTTP + D-Glucose 1-phosphate + H+ → DTDPglucose + Diphosphate  (cytosol)

100. DTDPglucose 4,6-dehydratase, EC 4.2.1.46
   DTDPglucose → DTDP-4-dehydro-6-deoxy-D-glucose + H2O  (cytosol)
   Genes: WP_011200661.1 or WP_011200764.1

101. DTDP-4-dehydrorhamnose 3,5-epimerase, EC 5.1.3.13
   DTDP-4-dehydro-6-deoxy-D-glucose → DTDP-4-dehydro-6-deoxy-L-mannose  (cytosol)

102. DTDP-4-dehydrorhamnose reductase, EC 1.1.1.133
   DTDP-4-dehydro-6-deoxy-L-mannose + H+ + NADPH → DTDP-L-rhamnose + NADP+  (cytosol)

103. UTP-glucose-1-phosphate uridylyltransferase (irreversible), EC 2.7.7.9
   D-Glucose 1-phosphate + H+ + UTP → Diphosphate + UDPglucose  (cytosol)
   Genes: WP_041639503.1

104. Glutamate racemase, EC 5.1.1.3
   D-Glutamate ⇌ L-Glutamate  (cytosol)
   Genes: WP_041639929.1

105. Myo-inositol 1-phosphatase, EC 3.1.3.25
   H2O + 1D-myo-Inositol 1-phosphate → Myo-Inositol + Phosphate  (cytosol)
   Genes: WP_041639928.1

106. Phosphoglucosamine mutase, EC 5.4.2.10
   D-Glucosamine 1-phosphate ⇌ D-Glucosamine 6-phosphate  (cytosol)
   Genes: WP_011200144.1

107. Phosphlipase A (phosphatidylethanolamine)
   H2O + 0.02 Phosphatidylethanolamine (ecoli) → H+ + 0.36 Hexadecanoate (n-C16:0) + 0.07 Hexadecenoate (n-C16:1) + 0.5 Octadecenoate (n-C18:1) + 0.02 Tetradecanoate (n-C14:0) + 0.05 Tetradecenoate (n-C14:1) + 0.02 Acyl-glycerophosphoethanolamine (E.coli)  (cytosol)

108. Lysophospholipase L (acyl-glycerophosphoethanolamine)
   H2O + 0.02 Acyl-glycerophosphoethanolamine (E.coli) → Sn-Glycero-3-phosphoethanolamine + H+ + 0.36 Hexadecanoate (n-C16:0) + 0.07 Hexadecenoate (n-C16:1) + 0.5 Octadecenoate (n-C18:1) + 0.02 Tetradecanoate (n-C14:0) + 0.05 Tetradecenoate (n-C14:1)  (cytosol)
   Genes: WP_011199188.1

109. Undecaprenyl-diphosphatase
   H2O + Undecaprenyl diphosphate → H+ + Phosphate + Undecaprenyl phosphate  (cytosol)
   Genes: WP_041639864.1

Genes: WP_011199642.1, WP_011200368.1, WP_011201035.1, WP_011201315.1, WP_011200762.1, WP_011200832.1, WP_041639842.1, WP_011200125.1, WP_011199915.1, WP_011200532.1, WP_041640238.1, WP_041639503.1, WP_041639929.1, WP_011199188.1, WP_041639928.1, WP_011200838.1, WP_011200144.1, WP_011200661.1, WP_011200764.1, WP_011200840.1, WP_011200875.1, WP_011200835.1, WP_011200837.1, WP_011200834.1, WP_011199212.1, WP_041639864.1, WP_011200839.1

Subsystem: Cell Envelope Biosynthesis